N-acetylneuraminate degradation in Shigella sonnei Ss046

Class: Amino-sugar metabolism. Proteins placed by automatic annotation (unreviewed entries).

Sub-pathway: D-fructose 6-phosphate from N-acetylneuraminate
Step 2 of 5: N-acylmannosamine kinase (EC 2.7.1.60). Genes: yhcI (SSON_3363, Q3YX26)
  an N-acyl-D-mannosamine + ATP = an N-acyl-D-mannosamine 6-phosphate + ADP + H(+) [RHEA:23832]
